Organism: Punica granatum
Source: MapMan bin assignment (PLAZA 5.0)

Type-II (5):
PGR142G3707, PGR119G0086, PGR042G2491, PGR142G1671, PGR102G1699

Oxidase (5):
PGR042G1322, PGR042G1201, PGR142G2909, PGR042G1445, PGR042G0799

Mitochondrial uncoupling protein (2):
PGR004G1674 PGR102G0636

MapMan bin: Cellular respiration > oxidative phosphorylation > alternative NAD(P)H dehydrogenase activities
Identifier: 2.4.2
Parent bin: Cellular respiration > oxidative phosphorylation
Child terms with annotated genes: Cellular respiration > oxidative phosphorylation > alternative NAD(P)H dehydrogenase activities > type-II NAD(P)H dehydrogenase activities (5); Cellular respiration > oxidative phosphorylation > alternative NAD(P)H dehydrogenase activities > alternative oxidase (AOx) (5); Cellular respiration > oxidative phosphorylation > alternative NAD(P)H dehydrogenase activities > mitochondrial uncoupling protein (PUMP) (2)
